A KEGG organism pathway
Organism: Streptomyces hygroscopicus subsp. jinggangensis TL01 (Prokaryotes > Bacteria > Actinomycetota > Streptomyces)
Derived from the reference map by orthology, which does not show that the pathway is active here.

[Reactions]
  Formamide => Ammonia. Formamide + H2O <=> Formate + Ammonia (R00524, EC 3.5.1.49). Catalysed by formamidase: SHJGH_1488.
  3-Cyano-L-alanine => gamma-Glutamyl-beta-cyanoalanine. 3-Cyano-L-alanine + L-Glutamate <=> gamma-Glutamyl-beta-cyanoalanine + H2O (R03970, EC 2.3.2.2). Catalysed by gamma-glutamyltranspeptidase / glutathione hydrolase: SHJGH_7153, SHJGH_7173, SHJGH_8394.
  3-Aminopropiononitrile => gamma-Glutamyl-beta-aminopropiononitrile. 3-Aminopropiononitrile + L-Glutamate <=> gamma-Glutamyl-beta-aminopropiononitrile + H2O (R03971, EC 2.3.2.2). Catalysed by gamma-glutamyltranspeptidase / glutathione hydrolase: SHJGH_7153, SHJGH_7173, SHJGH_8394.
  Dhurrin => (S)-4-Hydroxymandelonitrile. Dhurrin + H2O <=> (S)-4-Hydroxymandelonitrile + beta-D-Glucose (R10035, EC 3.2.1.21). Catalysed by beta-glucosidase: SHJGH_1661, SHJGH_6398; beta-glucosidase: SHJGH_3785, SHJGH_4062, SHJGH_4067, SHJGH_7295, SHJGH_7757.
  Glycine <=> L-Serine. 5,10-Methylenetetrahydrofolate + Glycine + H2O <=> Tetrahydrofolate + L-Serine (R00945, EC 2.1.2.1). Catalysed by glycine hydroxymethyltransferase: SHJGH_1608, SHJGH_5728, SHJGH_6206, SHJGH_6319.
  Prunasin => Mandelonitrile. Prunasin + H2O <=> Mandelonitrile + D-Glucose (R02558, EC 3.2.1.21). Catalysed by beta-glucosidase: SHJGH_1661, SHJGH_6398; beta-glucosidase: SHJGH_3785, SHJGH_4062, SHJGH_4067, SHJGH_7295, SHJGH_7757.
  Amygdalin => Prunasin. Prunasin + D-Glucose <=> Amygdalin + H2O (R02985, EC 3.2.1.21). Catalysed by beta-glucosidase: SHJGH_1661, SHJGH_6398; beta-glucosidase: SHJGH_3785, SHJGH_4062, SHJGH_4067, SHJGH_7295, SHJGH_7757.
  Lotaustralin => (2R)-2-Hydroxy-2-methylbutanenitrile. Lotaustralin + H2O <=> (2R)-2-Hydroxy-2-methylbutanenitrile + beta-D-Glucose (R10039, EC 3.2.1.21). Catalysed by beta-glucosidase: SHJGH_1661, SHJGH_6398; beta-glucosidase: SHJGH_3785, SHJGH_4062, SHJGH_4067, SHJGH_7295, SHJGH_7757.
  Linamarin => Acetone cyanohydrin. Linamarin + H2O <=> Acetone cyanohydrin + beta-D-Glucose (R10040, EC 3.2.1.21). Catalysed by beta-glucosidase: SHJGH_1661, SHJGH_6398; beta-glucosidase: SHJGH_3785, SHJGH_4062, SHJGH_4067, SHJGH_7295, SHJGH_7757.

[Compounds on the reference map, across all species]
Ammonia; Glycine; L-Aspartate; L-Serine; L-Phenylalanine; L-Tyrosine; L-Cysteine; L-Asparagine; L-Valine; Glutamate; L-Isoleucine; Formamide; Mandelonitrile; Prunasin; Hydrogen cyanide; Alanine; Linamarin; 3-Cyano-L-alanine; Acetone cyanohydrin; N-Hydroxy-L-tyrosine; (E)-2-Methylpropanal oxime; (S)-4-Hydroxymandelonitrile; (E)-4-Hydroxyphenylacetaldoxime; Dhurrin; 3-Aminopropiononitrile; gamma-Glutamyl-beta-cyanoalanine; alpha-Aminopropiononitrile; gamma-Amino-gamma-cyanobutanoate; gamma-Glutamyl-beta-aminopropiononitrile; Amygdalin; Lotaustralin; N,N-Dihydroxy-L-tyrosine; Phenylacetonitrile; (Z)-Phenylacetaldehyde oxime; (2R)-2-Hydroxy-2-methylbutanenitrile; (E)-2-Methylbutanal oxime; N-Hydroxy-L-phenylalanine; (E)-Phenylacetaldoxime; N,N-Dihydroxy-L-phenylalanine; N-Hydroxy-L-isoleucine; N,N-Dihydroxy-L-isoleucine; (Z)-2-Methylbutanal oxime; N-Hydroxy-L-valine; N,N-Dihydroxy-L-valine; (Z)-2-Methylpropanal oxime

This pathway is Cyanoamino acid metabolism - Streptomyces hygroscopicus subsp. jinggangensis TL01.
KEGG pathway sho00460
Class: Metabolism > Metabolism of other amino acids

[Related pathways]
  Alanine, aspartate and glutamate metabolism; Glycine, serine and threonine metabolism; Cysteine and methionine metabolism; Valine, leucine and isoleucine biosynthesis; Tyrosine metabolism; Phenylalanine metabolism; beta-Alanine metabolism; Selenocompound metabolism; D-Amino acid metabolism; Glutathione metabolism; Nitrogen metabolism
